# Mtor
Organism: Rattus norvegicus (translated from human by orthology)
Identifier: P42346
Protein name: Serine/threonine-protein kinase mTOR

Regulation collected from pathway and interaction resources:
- Phosphorylation at Ser1261 by Prkag2 [SIGNOR; PMID 31186373]; Prkag1 [SIGNOR; PMID 31186373]; A6JVW1 [SIGNOR; PMID 31186373]; Prkaa1 [SIGNOR; PMID 31186373]; Prkab1 [SIGNOR; PMID 31186373]; A0A0G2JVK3 [SIGNOR; PMID 31186373]; Prkaa2 [SIGNOR; PMID 31186373]
- Phosphorylation at Thr2446 by Akt1 [HPRD, KEA, PhosphoSite, phosphoELM; PMID 10910062, 14970221, 15905173, 17570479]; Rps6kb1 [HPRD, KEA, PhosphoNetworks, PhosphoSite, REACH, RLIMS-P, SIGNOR, phosphoELM; PMID 10910062, 15905173, 27072897]; Prkaa1 [HPRD, KEA, PhosphoSite, phosphoELM; PMID 14970221]; Rps6ka1 [HPRD, KEA, PhosphoSite, phosphoELM; PMID 15905173]; Prkaca [KEA; PMID 14970221]; Pdk1 [HPRD, PhosphoSite, phosphoELM]
- Phosphorylation at Ser2448 by Rps6kb1 [HPRD, KEA, PhosphoNetworks, PhosphoSite, REACH, RLIMS-P, Sparser, phosphoELM; PMID 10910062, 18691976, 19664994, 10567225, 15388791, 15899889, 15905173, 16297654, 18790744, 19053485, 19643477, 19799871, 21329734, 21763421, 22817638, 23273915, 23471000, 24590896, 25302072, 25316599, 26985829, 27072897, 27308310, 27935582, 28675026, 28700668, 29258892, 29611762, 29800814, 32854217, 33658929, 33671235]; Akt1 [BEL-Large-Corpus, HPRD, KEA, NCI-PID, PhosphoSite, REACH, SIGNOR, Sparser, phosphoELM; PMID 10910062, 18691976, 19664994, 10567225, 15208671, 15388791, 15905173, 17570479, 15051500, 1614535, 17721885, 22944293, 23888070, 29916308, 30212583, 33658929]; Rps6ka1 [HPRD, KEA, PhosphoSite, phosphoELM; PMID 10910062, 18691976, 19664994, 15905173]; Pdk1 [HPRD, PhosphoSite, phosphoELM]
- Phosphorylation at Ser2478 by Mtor [HPRD, PhosphoSite, phosphoELM]
- Phosphorylation at Ser2481 by Mtor [HPRD, KEA, PhosphoSite, RLIMS-P, SIGNOR, phosphoELM; PMID 10702316, 18669648, 12935885, 16322256, 19285014, 19834494, 19956839, 20022946, 20459645, 20736160, 21460630, 21763421, 21818401, 21900751, 22242130, 22545721, 22786721, 23007634, 23095638, 23272152, 23421405, 23587222, 24247430, 24628795, 25296981, 25792811, 26071201, 26124292, 26329846, 26656173, 27043084, 27070592]; Mtor [SIGNOR; PMID 10702316, 20022946]